A KEGG organism pathway
Organism: Lactobacillus xylocopicola (Prokaryotes > Bacteria > Bacilli > Lactobacillus)
The steps and any description are KEGG's general ones. This genome's genes are matched to them by orthology.

Genes
* atpA (KIM322_06270): ATP synthase subunit alpha [K02111; EC 7.1.2.2, 7.2.2.1]
* atpD (KIM322_06290): ATP synthase subunit beta [K02112; EC 7.1.2.2, 7.2.2.1]
* atpG (KIM322_06280): ATP synthase gamma chain [K02115]
* atpH (KIM322_06260): ATP synthase subunit delta [K02113]
* atpC (KIM322_06300): ATP synthase epsilon chain [K02114]
* atpB (KIM322_06230): ATP synthase subunit a [K02108]
* atpF (KIM322_06250): ATP synthase subunit b [K02109]
* KIM322_06240: ATP synthase subunit c [K02110]
* KIM322_08640: proton-efflux P-type ATPase [K01535; EC 7.1.2.1]
* ppaC (KIM322_07490): putative manganese-dependent inorganic pyrophosphatase [K15986; EC 3.6.1.1]

Name of this pathway: Oxidative phosphorylation - Lactobacillus xylocopicola
KEGG pathway lxo00190
Class: Metabolism > Energy metabolism

Modules complete in this genome
* F-type ATPase, prokaryotes and chloroplasts (M00157)
